EMBL GEMs Helicobacter himalayensis YS1: Folate biosynthesis
Organism: Helicobacter himalayensis YS1
3 reactions and 2 genes.
The model file names no subsystems; reactions are grouped by the subsystem or pathway that their identifiers have in BiGG, VMH, KEGG or MetaCyc, so a group may be only a fragment of its pathway.

reaction | equation | compartment | EC | gene rule | PMID
Dihydroneopterin aldolase | Dihydroneopterin -> Glycolaldehyde + 2 Amino 4 hydroxy 6 hydroxymethyl 7 8 dihydropteridine | cytosol | - | - | -
Dihydropteroate synthase | 4-Aminobenzoate + 2 Amino 4 hydroxy 6 hydroxymethyl 7 8 dihydropteridine -> Dihydropteroate + H2O | cytosol | - | WP_066388180.1 | -
PABB | Chorismate + Ammonium -> 4-amino-4-deoxychorismate + H2O | cytosol | 2.6.1.85 | WP_066389359.1 | -